Organism: Sorghum bicolor
Source: MapMan bin assignment (PLAZA 5.0)

Genes assigned to this bin (1):
- LOC8085687 (NADH dehydrogenase [ubiquinone] 1 beta subcomplex subunit 7)

MapMan bin: Cellular respiration > oxidative phosphorylation > NADH dehydrogenase complex > non-core modules > beta subcomplex > component NDUFB7
Identifier: 2.4.1.4.2.5
Parent bin: Cellular respiration > oxidative phosphorylation > NADH dehydrogenase complex > non-core modules > beta subcomplex
